MapMan bin: Carbohydrate metabolism > fermentation > lactic acid fermentation
Species: Elaeis guineensis
Database: MapMan bin assignment (PLAZA 5.0)
Identifier: 3.11.2
Parent bin: Carbohydrate metabolism > fermentation
Child terms with annotated genes: Carbohydrate metabolism > fermentation > lactic acid fermentation > L-lactate dehydrogenase (2)

Carbohydrate metabolism > fermentation > lactic acid fermentation > L-lactate dehydrogenase (2):
p5.00_sc00122_p0067, p5.00_sc00013_p0063
